Histidine metabolism - Bifidobacterium lemurum
KEGG pathway blem00340
Organism: Bifidobacterium lemurum (Prokaryotes > Bacteria > Actinomycetota > Bifidobacterium)
The steps and any description are KEGG's general ones. This genome's genes are matched to them by orthology.
Class: Metabolism > Amino acid metabolism

## Histidine biosynthesis, PRPP => histidine (module M00026, partly present)
1. 5-Phospho-alpha-D-ribose 1-diphosphate <=> 1-(5-Phospho-D-ribosyl)-ATP. 1-(5-Phospho-D-ribosyl)-ATP + Diphosphate <=> ATP + 5-Phospho-alpha-D-ribose 1-diphosphate (R01071, EC 2.4.2.17). Catalysed by ATP phosphoribosyltransferase: BL8807_09470.
2. 1-(5-Phospho-D-ribosyl)-ATP => Phosphoribosyl-AMP. 1-(5-Phospho-D-ribosyl)-ATP + H2O <=> Phosphoribosyl-AMP + Diphosphate (R04035, EC 3.6.1.31). Catalysed by phosphoribosyl-ATP pyrophosphohydrolase: BL8807_09465.
3. Phosphoribosyl-AMP => 5-(5-Phospho-D-ribosylaminoformimino)-1-(5-phosphoribosyl)-imidazole-4-carboxamide. Phosphoribosyl-AMP + H2O <=> 5-(5-Phospho-D-ribosylaminoformimino)-1-(5-phosphoribosyl)-imidazole-4-carboxamide (R04037, EC 3.5.4.19). Catalysed by phosphoribosyl-AMP cyclohydrolase: hisI (BL8807_09410).
4. 5-(5-Phospho-D-ribosylaminoformimino)-1-(5-phosphoribosyl)-imidazole-4-carboxamide <=> N-(5'-Phospho-D-1'-ribulosylformimino)-5-amino-1-(5''-phospho-D-ribosyl)-4-imidazolecarboxamide (R04640, EC 5.3.1.16). Catalysed by phosphoribosyl isomerase A: priA (BL8807_00420).
5. N-(5'-Phospho-D-1'-ribulosylformimino)-5-amino-1-(5''-phospho-D-ribosyl)-4-imidazolecarboxamide => D-erythro-1-(Imidazol-4-yl)glycerol 3-phosphate. N-(5'-Phospho-D-1'-ribulosylformimino)-5-amino-1-(5''-phospho-D-ribosyl)-4-imidazolecarboxamide + L-Glutamine <=> D-erythro-1-(Imidazol-4-yl)glycerol 3-phosphate + 1-(5'-Phosphoribosyl)-5-amino-4-imidazolecarboxamide + L-Glutamate (R04558, EC 4.3.2.10). Catalysed by imidazole glycerol-phosphate synthase subunit HisF: hisF (BL8807_09405); imidazole glycerol-phosphate synthase subunit HisH: hisH (BL8807_00425).
6. D-erythro-1-(Imidazol-4-yl)glycerol 3-phosphate => 3-(Imidazol-4-yl)-2-oxopropyl phosphate. D-erythro-1-(Imidazol-4-yl)glycerol 3-phosphate <=> 3-(Imidazol-4-yl)-2-oxopropyl phosphate + H2O (R03457, EC 4.2.1.19). Catalysed by imidazoleglycerol-phosphate dehydratase: hisB (BL8807_00435).
7. 3-(Imidazol-4-yl)-2-oxopropyl phosphate <=> L-Histidinol phosphate. L-Histidinol phosphate + 2-Oxoglutarate <=> 3-(Imidazol-4-yl)-2-oxopropyl phosphate + L-Glutamate (R03243, EC 2.6.1.9). Catalysed by histidinol-phosphate aminotransferase: BL8807_06150, BL8807_00440, hisC (BL8807_01415).
8. L-Histidinol phosphate => L-Histidinol. Reaction R03013. No gene is listed for this step.
9. L-Histidinol => L-Histidinal. L-Histidinol + NAD+ <=> L-Histidinal + NADH + H+ (R03012, EC 1.1.1.23). Catalysed by histidinol dehydrogenase: hisD (BL8807_00445).
10. L-Histidinal => L-Histidine. L-Histidinal + H2O + NAD+ <=> L-Histidine + NADH + H+ (R01163, EC 1.1.1.23). Catalysed by histidinol dehydrogenase: hisD.

## Further reactions
Imidazole-4-acetaldehyde => Imidazole-4-acetate. Imidazole-4-acetaldehyde + NAD+ + H2O <=> Imidazole-4-acetate + NADH + H+ (R04065, EC 1.2.1.3). Catalysed by aldehyde dehydrogenase (NAD+): BL8807_07295.
